Path2Models BMID000000141841: genome-scale metabolic model of Burkholderia thailandensis (strain E264 / ATCC 700388 / DSM 13276 / CIP 106301)
Generated automatically from KEGG and MetaCyc with the SuBliMinaL Toolbox for the Path2Models project (PMID 24180668). The file also holds 2444 placeholder transport steps without genes, one for each metabolite, which are not listed.

The model has 2525 reactions, 4825 metabolites and 2296 genes. Metabolites by compartment: intracellular 2396, extracellular 2396, biomass 33.
The model assigns no subsystems; reactions are grouped by the KEGG pathway of their KEGG reaction, so a group may be only a fragment of its pathway. Arrows are two-way because the pipeline did not curate directions.

Subsystems (reactions, genes):
- Reactions with no subsystem: 964, 783
- Purine metabolism: 103, 135
- Pyrimidine metabolism: 65, 77
- Arginine and proline metabolism: 63, 125
- Porphyrin and chlorophyll metabolism: 52, 67
- Fatty acid biosynthesis: 45, 34
- Glycolysis / Gluconeogenesis: 43, 98
- Pyruvate metabolism: 43, 109
- Glycine, serine and threonine metabolism: 40, 90
- Cysteine and methionine metabolism: 40, 52
- Glyoxylate and dicarboxylate metabolism: 39, 107
- Amino sugar and nucleotide sugar metabolism: 38, 65
- Fatty acid degradation: 38, 72
- Valine, leucine and isoleucine degradation: 34, 56
- Tyrosine metabolism: 34, 47
- Methane metabolism: 32, 93
- Alanine, aspartate and glutamate metabolism: 32, 64
- Phenylalanine, tyrosine and tryptophan biosynthesis: 32, 47
- Phenylalanine metabolism: 32, 76
- Butanoate metabolism: 31, 76
- Pentose phosphate pathway: 30, 52
- Carbon fixation pathways in prokaryotes: 30, 98
- Nitrogen metabolism: 29, 54
- Benzoate degradation: 28, 83
- Folate biosynthesis: 28, 25
- Propanoate metabolism: 27, 50
- Citrate cycle (TCA cycle): 26, 53
- Aminoacyl-tRNA biosynthesis: 26, 56
- Fructose and mannose metabolism: 25, 40
- Starch and sucrose metabolism: 25, 34
- Fatty acid elongation: 25, 34
- One carbon pool by folate: 25, 28
- Glycerophospholipid metabolism: 25, 43
- Nicotinate and nicotinamide metabolism: 25, 31
- Valine, leucine and isoleucine biosynthesis: 24, 36
- Biosynthesis of unsaturated fatty acids: 23, 24
- Tryptophan metabolism: 23, 41
- Aminobenzoate degradation: 22, 34
- Ubiquinone and other terpenoid-quinone biosynthesis: 22, 27
- Chlorocyclohexane and chlorobenzene degradation: 22, 19
- Pantothenate and CoA biosynthesis: 21, 51
- Histidine metabolism: 21, 40
- Carbon fixation in photosynthetic organisms: 19, 36
- Glutathione metabolism: 19, 38
- Naphthalene degradation: 19, 12
- Xylene degradation: 18, 28
- Lipopolysaccharide biosynthesis: 18, 30
- Vitamin B6 metabolism: 18, 16
- Biotin metabolism: 18, 24
- Terpenoid backbone biosynthesis: 17, 33
- Lysine biosynthesis: 17, 36
- Toluene degradation: 17, 16
- Inositol phosphate metabolism: 16, 22
- Galactose metabolism: 16, 21
- Riboflavin metabolism: 16, 22
- Ascorbate and aldarate metabolism: 15, 26
- Geraniol degradation: 15, 20
- Peptidoglycan biosynthesis: 15, 24
- Limonene and pinene degradation: 15, 17
- Sulfur metabolism: 14, 33
- Glycerolipid metabolism: 14, 25
- beta-Alanine metabolism: 13, 32
- Fluorobenzoate degradation: 13, 8
- Selenocompound metabolism: 13, 20
- Cyanoamino acid metabolism: 12, 18
- Thiamine metabolism: 12, 20
- Lysine degradation: 11, 36
- Pentose and glucuronate interconversions: 10, 26
- Chloroalkane and chloroalkene degradation: 10, 24
- Styrene degradation: 9, 28
- Streptomycin biosynthesis: 9, 14
- alpha-Linolenic acid metabolism: 9, 19
- Taurine and hypotaurine metabolism: 8, 19
- Dioxin degradation: 8, 23
- Steroid degradation: 8, 3
- D-Glutamine and D-glutamate metabolism: 7, 23
- Polycyclic aromatic hydrocarbon degradation: 7, 7
- Phenylpropanoid biosynthesis: 7, 4
- C5-Branched dibasic acid metabolism: 6, 16
- Phosphonate and phosphinate metabolism: 6, 12
- Synthesis and degradation of ketone bodies: 5, 15
- Atrazine degradation: 5, 9
- Bisphenol degradation: 5, 7
- Arachidonic acid metabolism: 5, 9
- Sesquiterpenoid and triterpenoid biosynthesis: 5, 4
- Biosynthesis of siderophore group nonribosomal peptides: 4, 10
- Isoquinoline alkaloid biosynthesis: 4, 6
- Caprolactam degradation: 4, 12
- Polyketide sugar unit biosynthesis: 4, 8
- Lipoic acid metabolism: 4, 3
- Carotenoid biosynthesis: 4, 6
- Glucosinolate biosynthesis: 3, 5
- Penicillin and cephalosporin biosynthesis: 3, 5
- Betalain biosynthesis: 3, 2
- D-Arginine and D-ornithine metabolism: 3, 1
- D-Alanine metabolism: 3, 7
- Butirosin and neomycin biosynthesis: 3, 3
- Nitrotoluene degradation: 3, 1
- Steroid biosynthesis: 3, 2
- Retinol metabolism: 3, 5
- Novobiocin biosynthesis: 2, 5
- Tropane, piperidine and pyridine alkaloid biosynthesis: 2, 7
- Ethylbenzene degradation: 2, 7
- Ether lipid metabolism: 2, 6
- Sphingolipid metabolism: 2, 1
- Glycosphingolipid biosynthesis - ganglio series: 2, 1
- Glycosaminoglycan degradation: 2, 1
- Primary bile acid biosynthesis: 2, 1
- Linoleic acid metabolism: 2, 6
- Benzoxazinoid biosynthesis: 1, 3
- Biosynthesis of vancomycin group antibiotics: 1, 2
- Tetracycline biosynthesis: 1, 5
- Aflatoxin biosynthesis: 1, 5
- Biosynthesis of type II polyketide products: 1, 1
- Zeatin biosynthesis: 1, 1
- Biosynthesis of ansamycins: 1, 3
- Drug metabolism - other enzymes: 1, 1

Biomass reaction BIOMASS_REACTION: glycine + L-tyrosine zwitterion + L-aspartate(1-) + L-lysinium(1+) + L-threonine zwitterion + L-isoleucine zwitterion + L-leucine zwitterion + L-valine zwitterion + L-argininium(1+) + L-asparagine zwitterion + glutamate(1-) + L-glutamine zwitterion + L-proline + L-histidine zwitterion + L-alanine zwitterion + L-serine + L-cysteine zwitterion + L-methionine zwitterion + L-phenylalanine + L-tryptophan zwitterion + AMP + GMP(3-) + CMP + UMP(2-) + dAMP + dGMP(2-) + dCMP(2-) + dTMP + glycogen + ATP => ADP + phosphate + biomass